MapMan bin: Cell wall organisation > cell wall proteins > hydroxyproline-rich glycoprotein activities > extensin activities
Species: Lolium perenne
Database: MapMan bin assignment (PLAZA 5.0)
Identifier: 21.4.1.3
Parent bin: Cell wall organisation > cell wall proteins > hydroxyproline-rich glycoprotein activities
Child terms with annotated genes: Cell wall organisation > cell wall proteins > hydroxyproline-rich glycoprotein activities > extensin activities > LRR-domain extensin (9); Cell wall organisation > cell wall proteins > hydroxyproline-rich glycoprotein activities > extensin activities > extensin glycosylation (4)

Cell wall organisation > cell wall proteins > hydroxyproline-rich glycoprotein activities > extensin activities > LRR-domain extensin (9):
V3.Lp_chr6_0G2596 V3.Lp_chr1_0G4932 V3.Lp_chr5_0G4592 V3.Lp_chr4_0G9258 V3.Lp_chr2_0G11090 V3.Lp_chr7_0.1G10392 V3.Lp_chr1_0G132 V3.Lp_chr3_0G11254 V3.Lp_chr3_0G8950

Cell wall organisation > cell wall proteins > hydroxyproline-rich glycoprotein activities > extensin activities > extensin glycosylation (4):
V3.Lp_chr4_0G17212 V3.Lp_chr4_0G16782 V3.Lp_chr3_0G22030 V3.Lp_chr2_0G5900
